Organism: Flavobacterium laiguense. Proteins placed by automatic annotation (unreviewed entries).

Member: N-acetylmuramic acid 6-phosphate etherase (EC 4.2.1.126). Genes: murQ (DB891_08760, A0A2U1JVY9)
  N-acetyl-D-muramate 6-phosphate + H2O = N-acetyl-D-glucosamine 6-phosphate + (R)-lactate [RHEA:26410]

Pathway: N-acetylmuramate degradation (amino-sugar metabolism) in Flavobacterium laiguense.
